Organism: Gimesia aquarii. Proteins placed by automatic annotation (unreviewed entries).

Member: ribonucleoside-diphosphate reductase (EC 1.17.4.1). Genes: nrdB (V202x_22590, A0A517W2D6), nrdA (V202x_22600, A0A517WUF4)
  a 2'-deoxyribonucleoside 5'-diphosphate + [thioredoxin]-disulfide + H2O = a ribonucleoside 5'-diphosphate + [thioredoxin]-dithiol [RHEA:23252]

Pathway: DNA replication (genetic information processing) in Gimesia aquarii.
